One subsystem of EMBL GEMs Enterovibrio pacificus CAIM 1920, a genome-scale metabolic model of Enterovibrio pacificus CAIM 1920: 4 reactions and 10 genes.
The model file names no subsystems; reactions are grouped by the subsystem or pathway that their identifiers have in BiGG, VMH, KEGG or MetaCyc, so a group may be only a fragment of its pathway.

1. Glutamine synthetase, EC 6.3.1.2
   ATP + L-Glutamate + Ammonium => ADP + L-Glutamine + H+ + Phosphate  (cytosol)
   Genes: WP_068898828.1 or WP_068901943.1 or WP_068905026.1

2. Glutaminase, EC 6.3.5.5
   L-Glutamine + H2O => L-Glutamate + Ammonium  (cytosol)
   Genes: WP_068902263.1 or WP_068903381.1

3. Glutamate synthase  NADH2, EC 1.4.1.14
   2-Oxoglutarate + L-Glutamine + H+ + Nicotinamide adenine dinucleotide - reduced => 2 L-Glutamate + Nicotinamide adenine dinucleotide  (cytosol)
   Genes: WP_068899749.1 and WP_068902828.1

4. Glutamate synthase (NADPH), EC 1.4.1.13
   2-Oxoglutarate + L-Glutamine + H+ + Nicotinamide adenine dinucleotide phosphate - reduced => 2 L-Glutamate + Nicotinamide adenine dinucleotide phosphate  (cytosol)
   Genes: (WP_068899749.1 and WP_068902824.1) or (WP_068902824.1 and WP_068902826.1) or (WP_068902828.1 and WP_068902829.1)

Subsystem: Glutamate metabolism